# Glycolysis / Gluconeogenesis - Acinetobacter variabilis
KEGG pathway avb00010
Organism: Acinetobacter variabilis (Prokaryotes > Bacteria > other Gammaproteobacteria > Acinetobacter)
Derived from the reference map by orthology, which does not show that the pathway is active here.
Class: Metabolism > Carbohydrate metabolism

## Gluconeogenesis, oxaloacetate => fructose-6P (module M00003, complete in this genome)
Step 1: Oxaloacetate => Phosphoenolpyruvate. GTP + Oxaloacetate <=> GDP + Phosphoenolpyruvate + CO2 (R00431, EC 4.1.1.32). Catalysed by phosphoenolpyruvate carboxykinase (GTP): pckG (RYU24_21650). Alternatively: ITP + Oxaloacetate <=> IDP + Phosphoenolpyruvate + CO2 (R00726, EC 4.1.1.32). Catalysed by phosphoenolpyruvate carboxykinase (GTP): pckG.
Step 2: Phosphoenolpyruvate <=> 2-Phospho-D-glycerate. 2-Phospho-D-glycerate <=> Phosphoenolpyruvate + H2O (R00658, EC 4.2.1.11). Catalysed by enolase 1/2/3: eno (RYU24_14250).
Step 3: 2-Phospho-D-glycerate <=> 3-Phospho-D-glycerate (R01518, EC 5.4.2.12). Catalysed by 2,3-bisphosphoglycerate-independent phosphoglycerate mutase: gpmI (RYU24_02590).
Step 4: 3-Phospho-D-glycerate <=> 3-Phospho-D-glyceroyl phosphate. ATP + 3-Phospho-D-glycerate <=> ADP + 3-Phospho-D-glyceroyl phosphate (R01512, EC 2.7.2.3). Catalysed by phosphoglycerate kinase: pgk (RYU24_17900).
Step 5: 3-Phospho-D-glyceroyl phosphate <=> D-Glyceraldehyde 3-phosphate. D-Glyceraldehyde 3-phosphate + Orthophosphate + NAD+ <=> 3-Phospho-D-glyceroyl phosphate + NADH + H+ (R01061, EC 1.2.1.12). Catalysed by glyceraldehyde 3-phosphate dehydrogenase (phosphorylating): epD (RYU24_11030), gap (RYU24_20300).
Step 6: D-Glyceraldehyde 3-phosphate <=> Glycerone phosphate (R01015, EC 5.3.1.1). Catalysed by triosephosphate isomerase (TIM): tpiA (RYU24_02990).
Step 7: Glycerone phosphate + D-Glyceraldehyde 3-phosphate <=> D-Fructose 1,6-bisphosphate. D-Fructose 1,6-bisphosphate <=> Glycerone phosphate + D-Glyceraldehyde 3-phosphate (R01068, EC 4.1.2.13). Catalysed by fructose-bisphosphate aldolase, class II: fba (RYU24_17880).
Step 8: D-Fructose 1,6-bisphosphate => D-Fructose 6-phosphate. D-Fructose 1,6-bisphosphate + H2O <=> D-Fructose 6-phosphate + Orthophosphate (R00762, EC 3.1.3.11). Catalysed by fructose-1,6-bisphosphatase I: fbp_2 (RYU24_09700).

## Pyruvate oxidation, pyruvate => acetyl-CoA (module M00307, complete in this genome)
Step 1: Pyruvate + Thiamin diphosphate => 2-(alpha-Hydroxyethyl)thiamine diphosphate. Pyruvate + Thiamin diphosphate <=> 2-(alpha-Hydroxyethyl)thiamine diphosphate + CO2 (R00014, EC 1.2.4.1). Catalysed by pyruvate dehydrogenase E1 component: aceE (RYU24_29030).
Step 2: 2-(alpha-Hydroxyethyl)thiamine diphosphate + Enzyme N6-(lipoyl)lysine <=> [Dihydrolipoyllysine-residue acetyltransferase] S-acetyldihydrolipoyllysine + Thiamin diphosphate (R03270, EC 1.2.4.1). Catalysed by pyruvate dehydrogenase E1 component: aceE.
Step 3: [Dihydrolipoyllysine-residue acetyltransferase] S-acetyldihydrolipoyllysine <=> Acetyl-CoA + Enzyme N6-(dihydrolipoyl)lysine. Acetyl-CoA + Enzyme N6-(dihydrolipoyl)lysine <=> CoA + [Dihydrolipoyllysine-residue acetyltransferase] S-acetyldihydrolipoyllysine (R02569, EC 2.3.1.12). Catalysed by pyruvate dehydrogenase E2 component (dihydrolipoyllysine-residue acetyltransferase): aceF (RYU24_29020).
Alternative to steps 1-3: Pyruvate => Acetyl-CoA. Pyruvate + CoA + NAD+ <=> Acetyl-CoA + CO2 + NADH + H+ (R00209, EC 1.2.1.104). Catalysed by pyruvate dehydrogenase E1 component: aceE; dihydrolipoyl dehydrogenase: pdhD (RYU24_05180), lpdG (RYU24_21870); pyruvate dehydrogenase E2 component (dihydrolipoyllysine-residue acetyltransferase): aceF.
Step 4: Enzyme N6-(dihydrolipoyl)lysine <=> Enzyme N6-(lipoyl)lysine. Enzyme N6-(dihydrolipoyl)lysine + NAD+ <=> Enzyme N6-(lipoyl)lysine + NADH + H+ (R07618, EC 1.8.1.4). Catalysed by dihydrolipoyl dehydrogenase: pdhD, lpdG.

## Further reactions
alpha-D-Glucose 6-phosphate <=> D-Fructose 6-phosphate (R13199, EC 5.3.1.9). Catalysed by glucose-6-phosphate isomerase: pgi (RYU24_00950).
alpha-D-Glucose 6-phosphate <=> beta-D-Glucose 6-phosphate (R02739, EC 5.3.1.9). Catalysed by glucose-6-phosphate isomerase: pgi.
alpha-D-Glucose 6-phosphate <=> beta-D-Fructose 6-phosphate (R02740, EC 5.3.1.9). Catalysed by glucose-6-phosphate isomerase: pgi.
Pyruvate <=> Phosphoenolpyruvate. ATP + Pyruvate + H2O <=> AMP + Phosphoenolpyruvate + Orthophosphate (R00199, EC 2.7.9.2). Catalysed by pyruvate, water dikinase: ppsA (RYU24_13140).
Acetate => Acetyl-CoA. ATP + Acetate + CoA <=> AMP + Diphosphate + Acetyl-CoA (R00235, EC 6.2.1.1). Catalysed by acetyl-CoA synthetase: acsA2 (RYU24_28850), RYU24_13280.
Acetaldehyde <=> Acetate. Acetaldehyde + NAD+ + H2O <=> Acetate + NADH + H+ (R00710, EC 1.2.1.3). Catalysed by aldehyde dehydrogenase (NAD+): RYU24_12660.
Acetaldehyde <=> Acetate. Acetaldehyde + NADP+ + H2O <=> Acetate + NADPH + H+ (R00711, EC 1.2.1.-). Catalysed by aldehyde dehydrogenase: aldA (RYU24_01120).
Ethanol <=> Acetaldehyde. Ethanol + NADP+ <=> Acetaldehyde + NADPH + H+ (R00746, EC 1.1.1.2). Catalysed by alcohol/geraniol dehydrogenase (NADP+): yjgB (RYU24_00560).
Ethanol <=> Acetaldehyde. Ethanol + NAD+ <=> Acetaldehyde + NADH + H+ (R00754, EC 1.1.1.1). Catalysed by alcohol dehydrogenase: dhaT (RYU24_08450), gbsB (RYU24_12910); S-(hydroxymethyl)glutathione dehydrogenase / alcohol dehydrogenase: adhC (RYU24_15010).
D-Glucose 1-phosphate <=> alpha-D-Glucose 6-phosphate (R00959, EC 5.4.2.2). Catalysed by phosphomannomutase / phosphoglucomutase: algC (RYU24_23600).

## Modules complete in this genome
Gluconeogenesis, oxaloacetate => fructose-6P (M00003)
Pyruvate oxidation, pyruvate => acetyl-CoA (M00307)
